# Viral life cycle - HIV-1 - Rhodococcus jostii
KEGG pathway rha03250
Organism: Rhodococcus jostii (Prokaryotes > Bacteria > Actinomycetota > Rhodococcus)
The steps and any description are KEGG's general ones. This genome's genes are matched to them by orthology.
Class: Genetic Information Processing > Information processing in viruses

Genes:
* RHA1_ro03690: peptidylprolyl isomerase [K03767; EC 5.2.1.8]
